Organism: Malus domestica
Source: MapMan bin assignment (PLAZA 5.0)

Genes assigned to this bin (3):
- MD03G1104100
- MD03G1059100
- MD11G1061300

MapMan bin: Vesicle trafficking > endocytic trafficking > Retromer-mediated protein recycling > BLOC-1 regulatory complex > component BLOS1
Identifier: 22.4.2.4.1
Parent bin: Vesicle trafficking > endocytic trafficking > Retromer-mediated protein recycling > BLOC-1 regulatory complex
